Heme O biosynthesis in Oceanobacillus chungangensis

Class: Porphyrin-containing compound metabolism. Proteins placed by automatic annotation (unreviewed entries).

Sub-pathway: heme O from protoheme
Step 1 of 1: heme o synthase (EC 2.5.1.141). Genes: ctaB (CWR45_11525, A0A3D8PSI5), ctaB (CWR45_08815, A0A3D8PTK6)
  heme b + (2E,6E)-farnesyl diphosphate + H2O = Fe(II)-heme o + diphosphate [RHEA:28070]
